Vesicle trafficking > ER export trafficking > Coat protein II (COPII) coatomer machinery > coat protein recruiting > Sar1-GTPase-regulating protein (Sec16)
Trifolium pratense, MapMan bin assignment (PLAZA 5.0)

Identifier: 22.1.1.2.3
Parent bin: Vesicle trafficking > ER export trafficking > Coat protein II (COPII) coatomer machinery > coat protein recruiting

Genes assigned to this bin (1):
- TPR.G25927
